Grk5
Organism: Mus musculus (translated from human by orthology)
Identifier: Q8VEB1
Protein name: G protein-coupled receptor kinase 5

Regulation collected from pathway and interaction resources:
1. Grk5 (G protein-coupled receptor kinase 5) activates Grk5 [HPRD, HPRD-phos, Kinexus, PhosphoSite, SIGNOR, dbPTM, iPTMnet, phosphoELM; PMID 18669648, 19651622, 20068231, 8144599, 8120045, 31786308, 19690332]
2. Pdgfrb (Platelet-derived growth factor receptor beta) activates Grk5 [SIGNOR, iPTMnet; PMID 19092051]
3. Src (Proto-oncogene tyrosine-protein kinase Src) acts on Grk5 [RLIMS-P, iPTMnet; PMID 21097543]
4. Signalling regulators without a cited paper, each activates Grk5: Bmpr1b, Cdk1, Cdk18, Cdk6, Jak2, Map3k8, Mapk14, Pak1, Rps6kl1 [Wang]; Map3k14, Mast1 [PhosphoNetworks, Wang]
5. Foxp3 (Forkhead box protein P3) regulates transcription of Grk5 [HTRIdb; PMID 20554955]
6. Stat5a (Signal transducer and activator of transcription 5A) induces transcription of Grk5 [TFactS; PMID 16293640]
7. Stat5b (Signal transducer and activator of transcription 5B) induces transcription of Grk5 [TFactS; PMID 16293640]
8. Phosphorylation at Thr10 by Grk5 [PhosphoSite]
9. Phosphorylation at Ser484 by Grk5 [HPRD, KEA, PhosphoSite, SIGNOR, phosphoELM; PMID 18669648, 19651622, 20068231, 8144599, 8120045]
10. Phosphorylation at Thr485 by Grk5 [HPRD, KEA, PhosphoSite, RLIMS-P, SIGNOR, phosphoELM; PMID 18669648, 19651622, 8144599, 8120045]